One subsystem of Path2Models BMID000000140835, a genome-scale metabolic model of Zea mays: 30 reactions and 35 genes.
The model assigns no subsystems; reactions are grouped by the KEGG pathway of their KEGG reaction, so a group may be only a fragment of its pathway. Arrows are two-way because the pipeline did not curate directions.

1. hexadecanoyl-CoA:NADP+ trans-2-oxidoreductase, EC 1.3.1.38, 1.3.1.8
   H(+) + (E)-hexadec-2-enoyl-CoA + NADPH <-> NADP(+) + palmitoyl-CoA  (intracellular)
   Genes: LOC100501714 or LOC100191469 or LOC100282107 or LOC100283936 or LOC100285661 or LOC100382424

2. trans-Tetradec-2-enoyl-CoA reductase, EC 1.3.1.38, 1.3.1.8
   H(+) + NADPH + trans-tetradec-2-enoyl-CoA <-> myristoyl-CoA(4-) + NADP(+)  (intracellular)
   Genes: LOC100501714 or LOC100191469 or LOC100282107 or LOC100283936 or LOC100285661 or LOC100382424

3. trans-Dodec-2-enoyl-CoA reductase, EC 1.3.1.38, 1.3.1.8
   H(+) + NADPH + trans-dodec-2-enoyl-CoA(4-) <-> lauroyl-CoA(4-) + NADP(+)  (intracellular)
   Genes: LOC100501714 or LOC100191469 or LOC100282107 or LOC100283936 or LOC100285661 or LOC100382424

4. Lauroyl-CoA:acetyl-CoA C-acyltransferase, EC 2.3.1.155, 2.3.1.16, 2.3.1.9
   CoA + 3-oxotetradecanoyl-CoA <-> acetyl-CoA(4-) + lauroyl-CoA(4-)  (intracellular)
   Genes: LOC100192501

5. butanoyl-CoA:acetyl-CoA C-butanoyltransferase, EC 2.3.1.155, 2.3.1.16, 2.3.1.9
   CoA + 3-oxohexanoyl-CoA <-> acetyl-CoA(4-) + butanoyl-CoA  (intracellular)
   Genes: LOC100274017 or LOC100282283 or LOC100192501

6. Hexanoyl-CoA:acetyl-CoA C-acyltransferase, EC 2.3.1.155, 2.3.1.16, 2.3.1.9
   CoA + 3-oxooctanoyl-CoA <-> acetyl-CoA(4-) + hexanoyl-CoA  (intracellular)
   Genes: LOC100192501

7. Octanoyl-CoA:acetyl-CoA C-acyltransferase, EC 2.3.1.155, 2.3.1.16, 2.3.1.9
   CoA + 3-oxodecanoyl-CoA <-> acetyl-CoA(4-) + octanoyl-CoA(4-)  (intracellular)
   Genes: LOC100192501

8. Decanoyl-CoA:acetyl-CoA C-acyltransferase, EC 2.3.1.155, 2.3.1.16, 2.3.1.9
   CoA + 3-oxolauroyl-CoA <-> acetyl-CoA(4-) + decanoyl-CoA  (intracellular)
   Genes: LOC100192501

9. myristoyl-CoA:acetylCoA C-myristoyltransferase, EC 2.3.1.155, 2.3.1.16, 2.3.1.9
   CoA + 3-oxopalmitoyl-CoA(4-) <-> acetyl-CoA(4-) + myristoyl-CoA(4-)  (intracellular)
   Genes: LOC100192501

10. trans-Dec-2-enoyl-CoA reductase, EC 1.3.1.38, 1.3.1.8
   H(+) + trans-dec-2-enoyl-CoA + NADPH <-> decanoyl-CoA + NADP(+)  (intracellular)
   Genes: LOC100501714 or LOC100191469 or LOC100282107 or LOC100283936 or LOC100285661 or LOC100382424

11. trans-Oct-2-enoyl-CoA reductase, EC 1.3.1.38, 1.3.1.8
   H(+) + NADPH + trans-oct-2-enoyl-CoA <-> octanoyl-CoA(4-) + NADP(+)  (intracellular)
   Genes: LOC100501714 or LOC100191469 or LOC100282107 or LOC100283936 or LOC100285661 or LOC100382424

12. trans-Hex-2-enoyl-CoA reductase, EC 1.3.1.38, 1.3.1.8
   H(+) + NADPH + trans-hex-2-enoyl-CoA <-> NADP(+) + hexanoyl-CoA  (intracellular)
   Genes: LOC100501714 or LOC100191469 or LOC100282107 or LOC100283936 or LOC100285661 or LOC100382424

13. (3R)-3-Hydroxyacyl-CoA:NADP+ oxidoreductase, EC 1.1.1.330, 1.1.1.36
   H(+) + NADPH + 3-oxo-fatty acyl-CoA <-> NADP(+) + (R)-3-hydroxyacyl-CoA  (intracellular)
   Genes: LOC542359

14. acyl-CoA:NADP+ 2-oxidoreductase, EC 1.3.1.37, 1.3.1.38, 1.3.1.8, 1.3.1.93
   H(+) + trans-2,3-didehydroacyl-CoA + NADPH <-> acyl-CoA + NADP(+)  (intracellular)
   Genes: LOC100191179 or LOC100501714

15. long-chain fatty-acyl-CoA hydrolase, EC 3.1.2.2
   H2O + acyl-CoA <-> CoA + oleate  (intracellular)
   Genes: 100382951

16. acyl-CoA:malonyl-CoA C-acyltransferase (decarboxylating), EC 2.3.1.199
   CoA + CO(2) + 3-oxo-fatty acyl-CoA <-> malonyl-CoA(5-) + acyl-CoA  (intracellular)
   Genes: LOC100191595 or LOC100191621 or LOC100191738 or LOC100279934 or LOC100282655 or LOC100285225 or LOC100285592 or LOC100286157 or LOC542018

17. Palmitoyl-CoA hydrolase, EC 3.1.2.2, 3.1.2.22
   H2O + palmitoyl-CoA <-> H(+) + palmitate + CoA  (intracellular)
   Genes: LOC100216902 or LOC100193420 or 100382951 or LOC100279270 or LOC100281457 or LOC100281538 or LOC100281546 or LOC100281785 or LOC100285568 or LOC100383523

18. (3S)-3-Hydroxyacyl-CoA hydro-lyase, EC 4.2.1.134, 4.2.1.17, 4.2.1.74
   H2O + trans-2,3-didehydroacyl-CoA <-> (S)-3-hydroxyacyl-CoA  (intracellular)
   Genes: LOC100274548 or LOC100284318 or LOC100383128

19. (S)-hydroxyhexanoyl-CoA:NAD+ oxidoreductase, EC 1.1.1.211, 1.1.1.35
   H(+) + NADH(2-) + 3-oxohexanoyl-CoA <-> (S)-3-hydroxyhexanoyl-CoA + NAD(+)  (intracellular)
   Genes: LOC100281695 or LOC100285945

20. (S)-Hydroxyhexanoyl-CoA hydro-lyase, EC 4.2.1.-, 4.2.1.17, 4.2.1.74
   H2O + trans-hex-2-enoyl-CoA <-> (S)-3-hydroxyhexanoyl-CoA  (intracellular)
   Genes: LOC100281695 or LOC100285945

21. (S)-hydroxyoctanoyl-CoA:NAD+ oxidoreductase, EC 1.1.1.211, 1.1.1.35
   H(+) + NADH(2-) + 3-oxooctanoyl-CoA <-> (S)-3-hydroxyoctanoyl-CoA + NAD(+)  (intracellular)
   Genes: LOC100281695 or LOC100285945

22. (S)-Hydroxyoctanoyl-CoA hydro-lyase, EC 4.2.1.17, 4.2.1.74
   H2O + trans-oct-2-enoyl-CoA <-> (S)-3-hydroxyoctanoyl-CoA  (intracellular)
   Genes: LOC100281695 or LOC100285945

23. (S)-hydroxydecanoyl-CoA:NAD+ oxidoreductase, EC 1.1.1.211, 1.1.1.35
   H(+) + NADH(2-) + 3-oxodecanoyl-CoA <-> (S)-3-hydroxydecanoyl-CoA + NAD(+)  (intracellular)
   Genes: LOC100281695 or LOC100285945

24. (S)-Hydroxydecanoyl-CoA hydro-lyase, EC 4.2.1.17, 4.2.1.74
   H2O + trans-dec-2-enoyl-CoA <-> (S)-3-hydroxydecanoyl-CoA  (intracellular)
   Genes: LOC100281695 or LOC100285945

25. (S)-3-hydroxydodecanoyl-CoA:NAD+ oxidoreductase, EC 1.1.1.211, 1.1.1.35
   H(+) + NADH(2-) + 3-oxolauroyl-CoA <-> (S)-3-hydroxylauroyl-CoA + NAD(+)  (intracellular)
   Genes: LOC100281695 or LOC100285945

26. (S)-3-Hydroxydodecanoyl-CoA hydro-lyase, EC 4.2.1.17, 4.2.1.74
   H2O + trans-dodec-2-enoyl-CoA(4-) <-> (S)-3-hydroxylauroyl-CoA  (intracellular)
   Genes: LOC100281695 or LOC100285945

27. (S)-3-Hydroxytetradecanoyl-CoA:NAD+ oxidoreductase, EC 1.1.1.211, 1.1.1.35
   H(+) + NADH(2-) + 3-oxotetradecanoyl-CoA <-> (S)-3-hydroxytetradecanoyl-CoA + NAD(+)  (intracellular)
   Genes: LOC100281695 or LOC100285945

28. (S)-3-Hydroxytetradecanoyl-CoA hydro-lyase, EC 4.2.1.17, 4.2.1.74
   H2O + trans-tetradec-2-enoyl-CoA <-> (S)-3-hydroxytetradecanoyl-CoA  (intracellular)
   Genes: LOC100281695 or LOC100285945

29. (S)-3-Hydroxyhexadecanoyl-CoA:NAD+ oxidoreductase, EC 1.1.1.211, 1.1.1.35
   H(+) + NADH(2-) + 3-oxopalmitoyl-CoA(4-) <-> NAD(+) + (S)-3-hydroxypalmitoyl-CoA  (intracellular)
   Genes: LOC100281695 or LOC100285945

30. (S)-3-Hydroxyhexadecanoyl-CoA hydro-lyase, EC 4.2.1.17, 4.2.1.74
   H2O + (E)-hexadec-2-enoyl-CoA <-> (S)-3-hydroxypalmitoyl-CoA  (intracellular)
   Genes: LOC100281695 or LOC100285945

Subsystem: Fatty acid elongation